Organism: Bradyrhizobium erythrophlei. Proteins placed by automatic annotation (unreviewed entries).

Sub-pathway: heme A from heme O
Step 1 of 1: heme a synthase (EC 1.17.99.9). Genes: ctaA (SAMN05444170_6417, A0A1M7US11)
  Fe(II)-heme o + 2 A + H2O = Fe(II)-heme a + 2 AH2 [RHEA:63388]

Pathway: heme A biosynthesis (porphyrin-containing compound metabolism) in Bradyrhizobium erythrophlei.
